Pathway: Apoptosis - fly - Thunnus thynnus (Atlantic bluefin tuna)
KEGG pathway tty04214
Organism: Thunnus thynnus (Atlantic bluefin tuna) (Eukaryotes > Animals > Fishes > other Teleostei)
Projected from a reference pathway through KEGG orthologs, so not all of it need apply to this organism.
Class: Cellular Processes > Cell growth and death

Interactions and regulation (reference wiring, genes placed by orthology)
Key: -> activation, -| inhibition, => induced expression, =| repressed expression, --- binding, -+- dissociation, ..> indirect effect, -/- lost interaction, ... state change.
elf2b group (elf2b, elf2a, elf1, 137193783 [ELF1_2_4]) => casp7/137171115 [CASP7]
prdx4 -| xiap
xiap -| casp7/137171115 [CASP7]; traf4a
casp7/137171115 [CASP7] -| btf3/137194501 [EGD1]; lmnb1/lmnl3/lmnb2; eif5; parp1
traf4a -> map3k5/si:ch211-1i11.3
map3k5/si:ch211-1i11.3 -> mapk10 group (mapk10, mapk8b, mapk9, mapk8a) (indirect effect)
mapk10 group -> jun/137193829 [JUN] (phosphorylation)
jun/137193829 [JUN] => dusp10
dusp10 -| mapk10 group
eif2ak3 -> atf4b/atf4a
atf4b/atf4a -| xiap (repression)
137200265 [HTRA2] -| xiap
egfra/137173427 [EGFR] -> kras/zgc:55558
kras/zgc:55558 -> braf
braf -> mapk3/mapk1
the complex of sav1 + lats1/lats2 -| xiap (repression)
atm -> tp63
atr -> tp63
traf6 -> the complex of tab2 + map3k7/137199534 [MAP3K7]
map3k7/137199534 [MAP3K7] -> map2k7 (phosphorylation)
map2k7 -> mapk10 group (phosphorylation)

Genes
btf3 (137170317): transcription factor BTF3 isoform X1 [K01527]
137194501: transcription factor BTF3 homolog 4-like [K01527]
apaf1 (137175573): apoptotic protease-activating factor [K02084]
traf6 (137171040): (RefSeq) TNF receptor-associated factor 6 [K03175; EC 2.3.2.27]
eif5 (137200432): translation initiation factor 5 [K03262]
prdx4 (137195534): peroxiredoxin 2/4 [K03386; EC 1.11.1.24]
137173427: epidermal growth factor receptor [K04361; EC 2.7.10.1]
egfra (137194347): epidermal growth factor receptor [K04361; EC 2.7.10.1]
braf (137176313): B-Raf proto-oncogene serine/threonine-protein kinase [K04365; EC 2.7.11.1]
mapk3 (137168500): mitogen-activated protein kinase 1/3 [K04371; EC 2.7.11.24]
mapk1 (137168993): mitogen-activated protein kinase 1/3 [K04371; EC 2.7.11.24]
atf4b (137168272): cyclic AMP-dependent transcription factor ATF-4 [K04374]
atf4a (137180124): cyclic AMP-dependent transcription factor ATF-4 [K04374]
137171115: caspase 7 [K04397; EC 3.4.22.60]
casp7 (137171786): caspase 7 [K04397; EC 3.4.22.60]
tab2 (137168999): TAK1-binding protein 2 [K04404]
map3k5 (137169215): mitogen-activated protein kinase kinase kinase 5 [K04426; EC 2.7.11.25]
si:ch211-1i11.3 (137191091): mitogen-activated protein kinase kinase kinase 5 [K04426; EC 2.7.11.25]
map3k7 (137169903): mitogen-activated protein kinase kinase kinase 7 [K04427; EC 2.7.11.25]
137199534: mitogen-activated protein kinase kinase kinase 7 [K04427; EC 2.7.11.25]
map2k7 (137175071): mitogen-activated protein kinase kinase 7 [K04431; EC 2.7.12.2]
mapk10 (137171197): mitogen-activated protein kinase 8/9/10 (c-Jun N-terminal kinase) [K04440; EC 2.7.11.24]
mapk8b (137172471): mitogen-activated protein kinase 8/9/10 (c-Jun N-terminal kinase) [K04440; EC 2.7.11.24]
mapk9 (137189300): mitogen-activated protein kinase 8/9/10 (c-Jun N-terminal kinase) [K04440; EC 2.7.11.24]
mapk8a (137196989): mitogen-activated protein kinase 8/9/10 (c-Jun N-terminal kinase) [K04440; EC 2.7.11.24]
jun (137188072): transcription factor AP-1 [K04448]
137193829: transcription factor AP-1 [K04448]
xiap (137189101): E3 ubiquitin-protein ligase XIAP [K04725; EC 2.3.2.27]
aifm1 (137195376): apoptosis-inducing factor 1 [K04727; EC 1.-.-.-]
atm (137185882): serine-protein kinase ATM [K04728; EC 2.7.11.1]
tspo (137181466): translocator protein [K05770]
mfn2 (137183951): (RefSeq) mitofusin-2 [K06030; EC 3.6.5.-]
atr (137199300): serine/threonine-protein kinase ATR [K06640; EC 2.7.11.1]
lmnb1 (137170574): lamin B [K07611]
lmnl3 (137188089): lamin B [K07611]
lmnb2 (137188391): lamin B [K07611]
kras (137182850): (RefSeq) GTPase KRas isoform X1 [K07827]
zgc:55558 (137200844): (RefSeq) GTPase KRas [K07827]
rhot1b (137174576): mitochondrial Rho GTPase 1 [K07870; EC 3.6.5.-]
rhot1a (137201196): mitochondrial Rho GTPase 1 [K07870; EC 3.6.5.-]
137200265: HtrA serine peptidase 2 [K08669; EC 3.4.21.108]
lats1 (137168976): serine/threonine-protein kinase LATS1/2 [K08791; EC 2.7.11.1]
lats2 (137193121): serine/threonine-protein kinase LATS1/2 [K08791; EC 2.7.11.1]
eif2ak3 (137200376): eukaryotic translation initiation factor 2-alpha kinase 3 [K08860; EC 2.7.11.1]
elf2b (137179498): E74-like factor 1/2/4 [K09428]
elf2a (137188929): E74-like factor 1/2/4 [K09428]
elf1 (137189691): E74-like factor 1/2/4 [K09428]
137193783: E74-like factor 1/2/4 [K09428]
traf4a (137186286): TNF receptor-associated factor 4 [K09848]
tp63 (137188238): tumor protein p63 [K10149]
birc6 (137196607): baculoviral IAP repeat-containing protein 6 (apollon) [K10586; EC 2.3.2.23]
sav1 (137200150): scaffold protein salvador [K16686]
137176140: dynamin-1-like protein isoform X1 [K17065; EC 3.6.5.5]
dnm1l (137183297): (RefSeq) dynamin-1-like protein isoform X1 [K17065; EC 3.6.5.5]
si:dkey-32e23.4 (137194765): (RefSeq) dynamin-1-like protein isoform X1 [K17065; EC 3.6.5.5]
dusp10 (137168785): dual specificity protein phosphatase 10 [K20216; EC 3.1.3.16, 3.1.3.48]
parp1 (137169204): poly [ADP-ribose] polymerase 1 [K24070; EC 2.4.2.30]
